Organism: Zancudomyces culisetae. Proteins placed by automatic annotation (unreviewed entries).

Sub-pathway: L-glutamate from 2-oxoglutarate and L-glutamine (NAD(+) route)
Step 1 of 1: glutamate synthase (NADH) (EC 1.4.1.14). Genes: AX774_g3437 (A0A1R1PQ30), AX774_g1960 (A0A1R1PU41)
  2 L-glutamate + NAD(+) = L-glutamine + 2-oxoglutarate + NADH + H(+) [RHEA:13753]

Pathway: L-glutamate biosynthesis via GLT pathway (amino-acid biosynthesis) in Zancudomyces culisetae.
